Pentose phosphate pathway in Pedobacter hiemivivus

Class: Carbohydrate degradation. Proteins placed by automatic annotation (unreviewed entries).

Sub-pathway: D-glyceraldehyde 3-phosphate and beta-D-fructose 6-phosphate from D-ribose 5-phosphate and D-xylulose 5-phosphate (non-oxidative stage)
Step 2 of 3: transaldolase (EC 2.2.1.2). Genes: fsa (EZ444_08515, A0A4U1G274)
  D-sedoheptulose 7-phosphate + D-glyceraldehyde 3-phosphate = D-erythrose 4-phosphate + beta-D-fructose 6-phosphate [RHEA:17053]

Sub-pathway: D-ribulose 5-phosphate from D-glucose 6-phosphate (oxidative stage)
Step 1 of 3: glucose-6-phosphate dehydrogenase (NADP(+)) (EC 1.1.1.49); glucose-6-phosphate dehydrogenase [NAD(P)(+)] (EC 1.1.1.363). Genes: zwf (EZ444_22280, A0A4R0MMB3)
  D-glucose 6-phosphate + NADP(+) = 6-phospho-D-glucono-1,5-lactone + NADPH + H(+) [RHEA:15841]
Step 2 of 3: 6-phosphogluconolactonase (EC 3.1.1.31). Genes: pgl (EZ444_22275, A0A4R0MMD2)
  6-phospho-D-glucono-1,5-lactone + H2O = 6-phospho-D-gluconate + H(+) [RHEA:12556]
Step 3 of 3: phosphogluconate dehydrogenase (NADP(+)-dependent, decarboxylating) (EC 1.1.1.44). Genes: gndA (EZ444_22285, A0A4R0MNR0)
  6-phospho-D-gluconate + NADP(+) = D-ribulose 5-phosphate + CO2 + NADPH [RHEA:10116]
